# cntn4
Organism: Danio rerio

Receptors in cell-cell communication lists:
appb: listed by ConnectomeDB2025; inferred from the human pair; PMID 25959733
ptprga: listed by ConnectomeDB2025; inferred from the human pair; PMID 20133774